MapMan bin: RNA processing > RNA surveillance > mRNA deadenylation-dependent decay > XRN4-exoribonuclease cofactor (LARP1)
Species: Phyllostachys edulis
Database: MapMan bin assignment (PLAZA 5.0)
Identifier: 16.4.2.4
Parent bin: RNA processing > RNA surveillance > mRNA deadenylation-dependent decay

Genes assigned to this bin (2):
- PH02Gene18469
- PH02Gene42156
